Acetyl-CoA biosynthesis in Bradyrhizobium erythrophlei

Class: Metabolic intermediate biosynthesis. Proteins placed by automatic annotation (unreviewed entries).

Sub-pathway: acetyl-CoA from acetate
Step 1 of 2: acetate kinase (EC 2.7.2.1). Genes: ackA (SAMN05444170_2017, A0A1M7TKZ2)
  acetate + ATP = acetyl phosphate + ADP [RHEA:11352]
